# Regulation of actin cytoskeleton - Cebus imitator (Panamanian white-faced capuchin)
KEGG pathway cimi04810
Organism: Cebus imitator (Panamanian white-faced capuchin) (Eukaryotes > Animals > Mammals > Primates)
Derived from the reference map by orthology, which does not show that the pathway is active here.
Class: Cellular Processes > Cell motility

## Interactions and regulation (reference wiring, genes placed by orthology)
  Key: -> activation, -| inhibition, => induced expression, =| repressed expression, --- binding, -+- dissociation, ..> indirect effect, -/- lost interaction, ... state change.
  1-Acyl-sn-glycerol 3-phosphate -> LPAR1 group (LPAR1, LPAR2, LPAR4, LPAR5)
  LPAR1 group -> GNA12/GNA13
  GNA12/GNA13 -> ARHGEF1/ARHGEF12
  ARHGEF1/ARHGEF12 -> 108296753 [RHOA]
  108296753 [RHOA] -> ROCK1/ROCK2; DIAPH1/DIAPH2
  108296753 [RHOA] -| RAC1 group (RAC1, RAC2, RAC3, 108303482 [RAC1])
  RAC1 group -> IQGAP1/IQGAP3/IQGAP2; BAIAP2; PAK1 group (PAK1, PAK2, PAK3, PAK4, PAK5, 108306138 [PAK6])
  RAC1 group -| the complex of ABI2 + NCKAP1L/NCKAP1 + CYFIP1/CYFIP2
  PAK1 group phosphorylates ARHGEF6/ARHGEF7 and LIMK1/LIMK2
  PAK1 group -| MYLK4 group (MYLK4, MYLK, MYLK2, MYLK3) (phosphorylation)
  ARHGEF6/ARHGEF7 -> GIT1; RAC1 group
  ARHGEF6/ARHGEF7 -| ARHGEF1/ARHGEF12
  GIT1 -| PXN
  MYLK4 group phosphorylates MYL2 group (MYL2, MYL5, MYL7, MYL9, MYL10, MYL11, 108299165 [MYL9], 108285266 [MYL12], 108302480 [MYL12], 108302481 [MYL12])
  LIMK1/LIMK2 -| CFL2 group (CFL2, CFL1, 108285696 [CFL], 108310399 [CFL]) (phosphorylation)
  the complex of ABI2 + NCKAP1L/NCKAP1 + CYFIP1/CYFIP2 -| the complex of WASF1 + BRK1
  the complex of WASF1 + BRK1 -> ACTR2 group (ACTR2, ACTR3B, ACTR3, ARPC1B, ARPC1A, ARPC2, ARPC3, ARPC4, ARPC5, ARPC5L, 108297097 [ARPC1A_B], 108289094 [ARPC3])
  BAIAP2 -> WASF2
  WASF2 -> ACTR2 group
  ROCK1/ROCK2 -> MYL2 group
  ROCK1/ROCK2 phosphorylates SLC9A1, PIP5K1C group (PIP5K1C, PIP5K1B, PIP5K1A, PIP4K2B, PIP4K2A, PIP4K2C, PIKFYVE, 108310962 [PIP4K2]) and LIMK1/LIMK2
  ROCK1/ROCK2 -| PPP1CA group (PPP1CA, PPP1CC, PPP1CB, PPP1R12A, PPP1R12C, 108297310 [PPP1C], 108301984 [PPP1R12B]) (phosphorylation)
  PIP5K1C group is linked to VCL and ACTN1/ACTN4 via 1-Phosphatidyl-D-myo-inositol 4,5-bisphosphate/1-Phosphatidyl-1D-myo-inositol 3,4-bisphosphate
  SLC9A1 -> EZR/RDX/MSN
  PPP1CA group -| MYL2 group (dephosphorylation)
  DIAPH1/DIAPH2 -> PFN1 group (PFN1, PFN3, PFN2, PFN4, 108291683 [PFN], 108299017 [PFN])
  CXCL12 -> CXCR4
  CXCR4 -> GNA12/GNA13
  F2 -> F2R
  F2R -> GNA12/GNA13
  INS -> INSRR group (INSRR, EGFR, FGFR1, FGFR2, FGFR3, FGFR4, PDGFRA, PDGFRB)
  INSRR group -> SOS2/SOS1
  SOS2/SOS1 -> HRAS group (HRAS, KRAS, NRAS, RRAS, RRAS2, MRAS, 108289201 [NRAS], 108299971 [RRAS2])
  HRAS group -> ARAF group (ARAF, BRAF, RAF1, MOS); PIK3CD group (PIK3CD, PIK3CA, PIK3CB, PIK3R2, PIK3R1, PIK3R3); ARHGEF6
  ARAF group phosphorylates MAP2K2/108282680 [MAP2K1]
  MAP2K2/108282680 [MAP2K1] phosphorylates MAPK1/MAPK3
  MAPK1/MAPK3 -| ROCK1/ROCK2 (phosphorylation)
  ARHGEF6 -> RAC1 group
  EGF group (EGF, FGF1, FGF2, FGF3, FGF4, FGF22, FGF16, FGF5, FGF8, FGF10, FGF20, FGF7, FGF6, FGF18, FGF9, FGF17, FGF19, FGF21, FGF23, PDGFA, PDGFB, PDGFC, PDGFD) -> INSRR group
  FN1 -> ITGA1 group (ITGA1, ITGA2, ITGA2B, ITGA3, ITGA4, ITGA5, ITGA6, ITGA7, ITGA8, ITGA9, ITGA10, ITGA11, ITGAV, ITGAL, ITGAM, ITGAX, ITGAD, ITGAE, ITGB1, ITGB2, ITGB3, ITGB4, ITGB5, ITGB6, ITGB7, ITGB8)
  ITGA1 group -> SRC; the complex of CRKL/CRK + BCAR1 + PTK2
  SRC phosphorylates ARHGAP35
  ARHGAP35 -| 108296753 [RHOA]
  the complex of CRKL/CRK + BCAR1 + PTK2 -> DOCK1
  DOCK1 -> RAC1 group
  Acetylcholine -> BDKRB1 group (BDKRB1, BDKRB2, CHRM1, CHRM2, CHRM3, CHRM4, CHRM5, 108283268 [CHRM4])
  BDKRB1 group -> GNG12
  GNG12 -> FGD1/FGD3; PAK1 group
  FGD1/FGD3 -> 108296617 [CDC42]/108317207 [CDC42]
  108296617 [CDC42]/108317207 [CDC42] -> PAK1 group; IQGAP1/IQGAP3/IQGAP2; DIAPH3; WASL
  DIAPH3 -> BAIAP2
  BAIAP2 -> ENAH
  WASL -> ACTR2 group
  KNG1 -> BDKRB1 group
  C5 group (C5, C6, C7, C8A, C8B, C8G, C9) -> AKT2/AKT1/AKT3
  AKT2/AKT1/AKT3 -> RGCC (phosphorylation)
  RGCC -> 108296753 [RHOA]
  VAV3/VAV2/VAV1 is linked to PIK3CD group via Phosphatidylinositol-3,4,5-trisphosphate
  VAV3/VAV2/VAV1 -> RAC1 group
  APC2/APC -> SPATA13/ARHGEF4
  SPATA13/ARHGEF4 -> RAC1 group
  ACTG1/ACTB/108314985 [ACTB_G1] --- ACTR2 group
  CYRIB/CYRIA -| RAC1 group
  ACTG1/ACTB/108314985 [ACTB_G1] --- CFL2 group; PFN1 group; 108288896 [TMSB4] group (108288896 [TMSB4], 108289377 [TMSB4], 108304905 [TMSB4], 108317590 [TMSB4], 119471502 [TMSB4])
  SSH3/SSH1/SSH2 dephosphorylates CFL2 group
  MYH14 group (MYH14, MYH9, MYH10, MYH11) --- ACTG1/ACTB/108314985 [ACTB_G1]; MYL2 group
  VCL is linked to PIP5K1C group via 1-Phosphatidyl-D-myo-inositol 4,5-bisphosphate/1-Phosphatidyl-1D-myo-inositol 3,4-bisphosphate
  PIP5K1C group -| GSN/SCIN

## Genes
  PFN1 (108281256): profilin-1 [K05759]
  PIP4K2B (108281588): phosphatidylinositol 5-phosphate 4-kinase type-2 beta isoform X1 [K00920; EC 2.7.1.149]
  GNA13 (108281659): guanine nucleotide-binding protein subunit alpha-13 isoform X1 [K04639]
  WASF1 (108281740): wiskott-Aldrich syndrome protein family member 1 isoform X1 [K05753]
  MYLK4 (108281793): myosin light chain kinase family member 4 isoform X1 [K00907; EC 2.7.11.18]
  108282680: dual specificity mitogen-activated protein kinase kinase 1-like [K04368; EC 2.7.12.2]
  ROCK1 (108282896): rho-associated protein kinase 1 isoform X1 [K04514; EC 2.7.11.39]
  CYRIB (108283094): CYFIP-related Rac1 interactor B isoform X1 [K27976]
  108283268: muscarinic acetylcholine receptor M4 [K04132]
  LIMK2 (108283288): LIM domain kinase 2 isoform X7 [K05744; EC 2.7.11.1]
  BRAF (108283419): serine/threonine-protein kinase B-raf isoform X1 [K04365; EC 2.7.11.1]
  ARHGAP35 (108283832): rho GTPase-activating protein 35 [K05732]
  FGF21 (108283895): fibroblast growth factor 21 [K22429]
  ACTN1 (108284272): alpha-actinin-1 isoform X1 [K05699]
  PIK3R2 (108284538): phosphatidylinositol 3-kinase regulatory subunit beta [K02649]
  LPAR2 (108284600): lysophosphatidic acid receptor 2 [K04291]
  RAF1 (108284634): RAF proto-oncogene serine/threonine-protein kinase isoform X1 [K04366; EC 2.7.11.1]
  BRK1 (108284665): protein BRICK1 [K05752]
  ARPC4 (108284680): actin-related protein 2/3 complex subunit 4 isoform X1 [K05755]
  PTK2 (108284810): focal adhesion kinase 1 isoform X11 [K05725; EC 2.7.10.2]
  ITGB7 (108284857): integrin beta-7 isoform X1 [K06590]
  ITGA5 (108284916): integrin alpha-5 [K06484]
  NCKAP1L (108284917): nck-associated protein 1-like isoform X1 [K05750]
  ARHGEF7 (108285094): rho guanine nucleotide exchange factor 7 isoform X1 [K13710]
  PAK3 (108285158): serine/threonine-protein kinase PAK 3 isoform X1 [K05733; EC 2.7.11.1]
  VAV3 (108285172): guanine nucleotide exchange factor VAV3 isoform X2 [K05730]
  108285266: myosin regulatory light polypeptide 9-like [K12757]
  108285696: cofilin-1-like [K05765]
  ARHGEF1 (108285727): rho guanine nucleotide exchange factor 1 isoform X6 [K12330]
  AKT2 (108285792): RAC-beta serine/threonine-protein kinase isoform X1 [K04456; EC 2.7.11.1]
  C5 (108285847): complement C5 [K03994]
  GSN (108285851): gelsolin isoform X1 [K05768]
  LPAR1 (108285893): lysophosphatidic acid receptor 1 isoform X1 [K04289]
  PIK3CD (108286022): phosphatidylinositol 4,5-bisphosphate 3-kinase catalytic subunit delta isoform isoform X1 [K00922; EC 2.7.1.153]
  RGCC (108286155): regulator of cell cycle RGCC [K26108]
  CHRM1 (108286191): muscarinic acetylcholine receptor M1 [K04129]
  CHRM2 (108286458): muscarinic acetylcholine receptor M2 isoform X1 [K04130]
  AKT1 (108287186): RAC-alpha serine/threonine-protein kinase [K04456; EC 2.7.11.1]
  C8G (108287271): complement component C8 gamma chain isoform X3 [K03999]
  C9 (108287474): complement component C9 [K04000]
  IQGAP1 (108287595): LOW QUALITY PROTEIN: ras GTPase-activating-like protein IQGAP1 [K16848]
  PIK3CA (108287732): phosphatidylinositol 4,5-bisphosphate 3-kinase catalytic subunit alpha isoform [K00922; EC 2.7.1.153]
  PAK4 (108287866): serine/threonine-protein kinase PAK 4 isoform X1 [K05734; EC 2.7.11.1]
  ACTN4 (108287883): alpha-actinin-4 isoform X1 [K05699]
  SOS2 (108287976): son of sevenless homolog 2 isoform X1 [K03099]
  MAP2K2 (108288453): dual specificity mitogen-activated protein kinase kinase 2 [K04369; EC 2.7.12.2]
  PIP5K1C (108288466): phosphatidylinositol 4-phosphate 5-kinase type-1 gamma isoform X1 [K00889; EC 2.7.1.68]
  WASL (108288670): neural Wiskott-Aldrich syndrome protein [K23612]
  INS (108288726): insulin [K04526]
  HRAS (108288791): GTPase HRas isoform X1 [K02833]
  108288896: thymosin beta-4 [K05764]
  MYLK (108288968): myosin light chain kinase, smooth muscle isoform X4 [K00907; EC 2.7.11.18]
  PDGFA (108289011): platelet-derived growth factor subunit A isoform X1 [K04359]
  108289094: actin-related protein 2/3 complex subunit 3-like [K05756]
  ITGA9 (108289120): integrin alpha-9 isoform X1 [K06585]
  CYFIP1 (108289162): cytoplasmic FMR1-interacting protein 1 [K05749]
  108289201: GTPase NRas-like [K07828]
  FGFR2 (108289213): fibroblast growth factor receptor 2 [K05093; EC 2.7.10.1]
  108289377: thymosin beta-4 [K05764]
  RAC2 (108289469): ras-related C3 botulinum toxin substrate 2 [K07860]
  EGF (108290027): pro-epidermal growth factor isoform X1 [K04357]
  IQGAP3 (108290241): ras GTPase-activating-like protein IQGAP3 isoform X1 [K05767]
  INSRR (108290256): insulin receptor-related protein [K05086; EC 2.7.10.1]
  PXN (108290419): paxillin isoform X4 [K05760]
  MYL9 (108291105): myosin regulatory light polypeptide 9 [K12755]
  MSN (108291676): moesin [K05763]
  108291683: profilin-2-like [K05759]
  ITGAE (108291709): integrin alpha-E [K06524]
  SRC (108291826): proto-oncogene tyrosine-protein kinase Src isoform X1 [K05704; EC 2.7.10.2]
  MYH14 (108292003): myosin-14 [K10352]
  FGFR4 (108292150): fibroblast growth factor receptor 4 [K05095; EC 2.7.10.1]
  PFN3 (108292161): profilin-3 [K05759]
  VAV2 (108292302): guanine nucleotide exchange factor VAV2 isoform X1 [K05730]
  CFL2 (108292594): cofilin-2 isoform X1 [K05765]
  ITGA11 (108292610): integrin alpha-11 [K06587]
  ARHGEF6 (108292967): rho guanine nucleotide exchange factor 6 isoform X2 [K05729]
  APC2 (108293133): adenomatous polyposis coli protein 2 [K02085]
  CXCL12 (108293223): stromal cell-derived factor 1 isoform X1 [K10031]
  CXCR4 (108293365): C-X-C chemokine receptor type 4 [K04189]
  SPATA13 (108293384): spermatogenesis-associated protein 13 isoform X3 [K05769]
  MYLK2 (108293443): myosin light chain kinase 2, skeletal/cardiac muscle [K00907; EC 2.7.11.18]
  ITGA10 (108293672): integrin alpha-10 [K06586]
  SOS1 (108293763): son of sevenless homolog 1 [K03099]
  MYL7 (108293784): myosin regulatory light chain 2, atrial isoform isoform X1 [K12754]
  ITGAX (108293857): integrin alpha-X [K06462]
  ITGAL (108293872): LOW QUALITY PROTEIN: integrin alpha-L [K05718]
  ITGAD (108293915): integrin alpha-D isoform X2 [K06594]
  ITGAM (108293916): integrin alpha-M isoform X1 [K06461]
  LPAR4 (108294085): lysophosphatidic acid receptor 4 [K04275]
  FGF19 (108294129): fibroblast growth factor 19 [K22603]
  FGF3 (108294131): fibroblast growth factor 3 [K04358]
  FGF4 (108294146): fibroblast growth factor 4 [K04358]
  ITGA2B (108294289): integrin alpha-IIb [K06476]
  EGFR (108294535): epidermal growth factor receptor isoform X1 [K04361; EC 2.7.10.1]
  ITGB5 (108294558): integrin beta-5 [K06588]
  CYFIP2 (108295040): cytoplasmic FMR1-interacting protein 2 isoform X1 [K05749]
  ARHGEF4 (108295373): rho guanine nucleotide exchange factor 4 isoform X1 [K05769]
  PIK3R1 (108295514): phosphatidylinositol 3-kinase regulatory subunit alpha isoform X1 [K02649]
  ARAF (108295532): serine/threonine-protein kinase A-Raf isoform X1 [K08845; EC 2.7.11.1]
  MYLK3 (108295602): myosin light chain kinase 3 isoform X1 [K00907; EC 2.7.11.18]
  MAPK1 (108296197): mitogen-activated protein kinase 1 [K04371; EC 2.7.11.24]
  CRKL (108296215): crk-like protein [K04438]
  MYH9 (108296539): myosin-9 isoform X5 [K10352]
  108296617: cell division control protein 42 homolog [K04393]
  MAPK3 (108296669): mitogen-activated protein kinase 3 [K04371; EC 2.7.11.24]
  MYL11 (108296682): myosin regulatory light chain 2, skeletal muscle isoform [K12758]
  108296753: transforming protein RhoA [K04513]
  ITGA7 (108296818): integrin alpha-7 isoform X3 [K06583]
  FGD1 (108297030): FYVE, RhoGEF and PH domain-containing protein 1 [K05720]
  108297097: LOW QUALITY PROTEIN: actin-related protein 2/3 complex subunit 1B-like [K05757]
  ACTR3B (108297155): actin-related protein 3B isoform X1 [K18584]
  108297310: LOW QUALITY PROTEIN: serine/threonine-protein phosphatase PP1-gamma catalytic subunit-like [K06269; EC 3.1.3.16]
  FGF22 (108297500): fibroblast growth factor 22 isoform X1 [K04358]
  FGF16 (108298112): fibroblast growth factor 16 [K04358]
  RRAS (108298389): ras-related protein R-Ras [K07829]
  108299017: profilin-1-like [K05759]
  108299165: myosin regulatory light polypeptide 9-like [K12755]
  ACTR2 (108299697): actin-related protein 2 isoform X1 [K17260]
  108299971: ras-related protein R-Ras2-like [K07830]
  PAK2 (108300154): serine/threonine-protein kinase PAK 2 [K04410; EC 2.7.11.1]
  PFN2 (108300161): profilin-2 isoform X1 [K05759]
  KRAS (108300272): GTPase KRas isoform X2 [K07827]
  ARHGEF12 (108300657): rho guanine nucleotide exchange factor 12 isoform X1 [K07532]
  PIK3CB (108300786): phosphatidylinositol 4,5-bisphosphate 3-kinase catalytic subunit beta isoform isoform X1 [K00922; EC 2.7.1.153]
  PAK5 (108300962): serine/threonine-protein kinase PAK 5 [K05736; EC 2.7.11.1]
  NRAS (108301162): GTPase NRas isoform X2 [K07828]
  ARPC5 (108301260): actin-related protein 2/3 complex subunit 5 isoform X1 [K05754]
  ROCK2 (108301473): rho-associated protein kinase 2 [K17388; EC 2.7.11.39]
  RAC3 (108301641): ras-related C3 botulinum toxin substrate 3 isoform X1 [K07861]
  ACTG1 (108301684): actin, cytoplasmic 2 [K05692]
  BAIAP2 (108301701): brain-specific angiogenesis inhibitor 1-associated protein 2 isoform X1 [K05627]
  SCIN (108301891): adseverin [K05768]
  108301984: protein phosphatase 1 regulatory subunit 12B isoform X1 [K12329]
  RRAS2 (108302246): ras-related protein R-Ras2 isoform X1 [K07830]
  PDGFC (108302426): platelet-derived growth factor C isoform X1 [K05450]
  108302480: myosin regulatory light polypeptide 9 isoform X1 [K12757]
  108302481: myosin regulatory light chain 12B [K12757]
  CYRIA (108302497): CYFIP-related Rac1 interactor A [K27976]
  ENAH (108302725): protein enabled homolog isoform X4 [K05746]
  PFN4 (108303062): profilin-4 [K05759]
  ITGB8 (108303183): integrin beta-8 isoform X1 [K06591]
  APC (108303383): adenomatous polyposis coli protein isoform X1 [K02085]
  108303482: ras-related C3 botulinum toxin substrate 1-like [K04392]
  IQGAP2 (108303732): ras GTPase-activating-like protein IQGAP2 isoform X1 [K05767]
  F2R (108303733): proteinase-activated receptor 1 [K03914]
  BDKRB2 (108304114): B2 bradykinin receptor [K03916]
  BDKRB1 (108304115): B1 bradykinin receptor [K03915]
  FGF2 (108304180): fibroblast growth factor 2 [K18497]
  MRAS (108304185): ras-related protein M-Ras [K07831]
  VAV1 (108304214): proto-oncogene vav [K05730]
  F2 (108304861): prothrombin [K01313; EC 3.4.21.5]
  CHRM4 (108304872): muscarinic acetylcholine receptor M4 [K04132]
  108304905: thymosin beta-4-like [K05764]
  ITGA8 (108305181): integrin alpha-8 [K06584]
  FGF5 (108305527): fibroblast growth factor 5 isoform X1 [K04358]
  BCAR1 (108305732): breast cancer anti-estrogen resistance protein 1 [K05726]
  108306138: serine/threonine-protein kinase PAK 6 [K05735; EC 2.7.11.1]
  FGF8 (108306328): fibroblast growth factor 8 isoform X1 [K04358]
  PDGFRB (108306401): platelet-derived growth factor receptor beta [K05089; EC 2.7.10.1]
  MYH10 (108306518): myosin-10 isoform X1 [K10352]
  MOS (108306733): proto-oncogene serine/threonine-protein kinase mos [K04367; EC 2.7.11.1]
  AKT3 (108306856): RAC-gamma serine/threonine-protein kinase isoform X1 [K04456; EC 2.7.11.1]
  CHRM3 (108306963): muscarinic acetylcholine receptor M3 [K04131]
  DIAPH1 (108306984): protein diaphanous homolog 1 [K05740]
  GNG12 (108307078): guanine nucleotide-binding protein G(I)/G(S)/G(O) subunit gamma-12 [K04347]
  FGF1 (108307097): fibroblast growth factor 1 isoform X1 [K18496]
  NCKAP1 (108307307): nck-associated protein 1 [K05750]
  ITGA4 (108307357): integrin alpha-4 isoform X2 [K06483]
  PAK1 (108307420): serine/threonine-protein kinase PAK 1 isoform X1 [K04409; EC 2.7.11.1]
  C7 (108307689): complement component C7 [K03996]
  C6 (108307691): complement component C6 [K03995]
  MYH11 (108307726): myosin-11 isoform X1 [K10352]
  FGF10 (108307737): fibroblast growth factor 10 [K04358]
  ITGA2 (108307754): integrin alpha-2 isoform X1 [K06481]
  ITGA1 (108307755): integrin alpha-1 [K06480]
  LIMK1 (108307856): LIM domain kinase 1 [K05743; EC 2.7.11.1]
  ARPC1B (108307868): LOW QUALITY PROTEIN: actin-related protein 2/3 complex subunit 1B [K05757]
  RAC1 (108307873): ras-related C3 botulinum toxin substrate 1 [K04392]
  MYL10 (108307882): myosin regulatory light chain 10 isoform X1 [K12756]
  ARPC1A (108308048): actin-related protein 2/3 complex subunit 1A [K05757]
  GNA12 (108308110): guanine nucleotide-binding protein subunit alpha-12 [K04346]
  ACTB (108308136): actin, cytoplasmic 1 [K05692]
  WASF2 (108308737): wiskott-Aldrich syndrome protein family member 2 [K05748]
  SLC9A1 (108308813): sodium/hydrogen exchanger 1 [K05742]
  FN1 (108308919): fibronectin isoform X1 [K05717]
  ARPC2 (108309049): actin-related protein 2/3 complex subunit 2 isoform X1 [K05758]
  ITGB1 (108309195): integrin beta-1 isoform X1 [K05719]
  PIP4K2A (108309304): phosphatidylinositol 5-phosphate 4-kinase type-2 alpha isoform X1 [K00920; EC 2.7.1.149]
  ITGB4 (108309429): integrin beta-4 isoform X1 [K06525]
  ACTR3 (108309620): actin-related protein 3 [K18584]
  PIP4K2C (108309660): phosphatidylinositol 5-phosphate 4-kinase type-2 gamma [K00920; EC 2.7.1.149]
  FGFR1 (108309970): fibroblast growth factor receptor 1 isoform X2 [K04362; EC 2.7.10.1]
  ABI2 (108310119): abl interactor 2 isoform X1 [K05751]
  SSH3 (108310357): protein phosphatase Slingshot homolog 3 isoform X1 [K05766; EC 3.1.3.16, 3.1.3.48]
  PPP1CA (108310362): serine/threonine-protein phosphatase PP1-alpha catalytic subunit [K06269; EC 3.1.3.16]
  CFL1 (108310391): LOW QUALITY PROTEIN: cofilin-1 [K05765]
  108310399: LOW QUALITY PROTEIN: cofilin-1-like [K05765]
  DOCK1 (108310755): LOW QUALITY PROTEIN: dedicator of cytokinesis protein 1 [K13708]
  108310962: LOW QUALITY PROTEIN: phosphatidylinositol 5-phosphate 4-kinase type-2 gamma-like [K00920; EC 2.7.1.149]
  ITGA6 (108310980): integrin alpha-6 isoform X1 [K06485]
  KNG1 (108311051): kininogen-1 [K03898]
  EZR (108311104): ezrin isoform X1 [K08007]
  ITGB2 (108311252): integrin beta-2 [K06464]
  DIAPH3 (108311368): protein diaphanous homolog 3 isoform X1 [K05745]
  MYL5 (108311536): myosin light chain 5 [K12753]
  FGFR3 (108311571): fibroblast growth factor receptor 3 isoform X1 [K05094; EC 2.7.10.1]
  CHRM5 (108311906): muscarinic acetylcholine receptor M5 [K04133]
  FGF20 (108311978): fibroblast growth factor 20 [K04358]
  ITGA3 (108312284): integrin alpha-3 isoform X1 [K06482]
  PDGFRA (108312367): platelet-derived growth factor receptor alpha [K04363; EC 2.7.10.1]
  PIK3R3 (108312772): phosphatidylinositol 3-kinase regulatory subunit gamma isoform X1 [K02649]
  SSH1 (108313073): protein phosphatase Slingshot homolog 1 isoform X1 [K05766; EC 3.1.3.16, 3.1.3.48]
  CRK (108313339): adapter molecule crk isoform X1 [K04438]
  ARPC3 (108313547): actin-related protein 2/3 complex subunit 3 isoform X1 [K05756]
  SSH2 (108313674): protein phosphatase Slingshot homolog 2 isoform X1 [K05766; EC 3.1.3.16, 3.1.3.48]
  GIT1 (108313677): ARF GTPase-activating protein GIT1 isoform X1 [K05737]
  PPP1CC (108313709): serine/threonine-protein phosphatase PP1-gamma catalytic subunit [K06269; EC 3.1.3.16]
  MYL2 (108313731): myosin regulatory light chain 2, ventricular/cardiac muscle isoform [K10351]
  PIP5K1B (108314503): phosphatidylinositol 4-phosphate 5-kinase type-1 beta isoform X1 [K00889; EC 2.7.1.68]
  PPP1R12A (108314544): protein phosphatase 1 regulatory subunit 12A isoform X2 [K06270]
  FGF7 (108314807): fibroblast growth factor 7 [K04358]
  C8A (108314882): complement component C8 alpha chain [K03997]
  C8B (108314883): complement component C8 beta chain [K03998]
  108314985: actin, cytoplasmic 1-like [K05692]
  PDGFB (108315299): platelet-derived growth factor subunit B isoform X1 [K17386]
  PDGFD (108315446): platelet-derived growth factor D [K05450]
  ITGAV (108315634): integrin alpha-V [K06487]
  PPP1CB (108315960): serine/threonine-protein phosphatase PP1-beta catalytic subunit [K06269; EC 3.1.3.16]
  FGF23 (108316317): fibroblast growth factor 23 [K22428]
  FGF6 (108316319): fibroblast growth factor 6 [K04358]
  LPAR5 (108316332): lysophosphatidic acid receptor 5 [K08390]
  PIP5K1A (108316440): LOW QUALITY PROTEIN: phosphatidylinositol 4-phosphate 5-kinase type-1 alpha [K00889; EC 2.7.1.68]
  PPP1R12C (108316604): protein phosphatase 1 regulatory subunit 12C isoform X1 [K17457]
  PIKFYVE (108316723): 1-phosphatidylinositol 3-phosphate 5-kinase isoform X1 [K00921; EC 2.7.1.150]
  FGD3 (108316791): FYVE, RhoGEF and PH domain-containing protein 3 isoform X1 [K05722]
  RDX (108316930): radixin isoform X1 [K05762]
  108317207: cell division control protein 42 homolog [K04393]
  ITGB6 (108317309): integrin beta-6 isoform X1 [K06589]
  FGF18 (108317321): fibroblast growth factor 18 isoform X1 [K04358]
  FGF9 (108317559): fibroblast growth factor 9 [K04358]
  108317590: thymosin beta-4-like [K05764]
  ARPC5L (108317695): actin-related protein 2/3 complex subunit 5-like protein [K05754]
  DIAPH2 (108317861): protein diaphanous homolog 2 isoform X1 [K05741]
  VCL (108317868): vinculin isoform X1 [K05700]
  ITGB3 (108318297): integrin beta-3 [K06493]
  FGF17 (108318544): fibroblast growth factor 17 isoform X1 [K04358]
  119471502: thymosin beta-4-like [K05764]

## Compounds on the reference map, across all species
1-Acyl-sn-glycerol 3-phosphate; Acetylcholine; 1-Phosphatidyl-D-myo-inositol 4,5-bisphosphate; Phosphatidylinositol-3,4,5-trisphosphate; 1-Phosphatidyl-1D-myo-inositol 3,4-bisphosphate

## Related pathways
  MAPK signaling pathway; Focal adhesion; Adherens junction
